# Cell cycle organisation > mitosis and meiosis > meiotic recombination > meiotic crossover > FANCM-MHF DNA remodeling complex > component MHF1

Organism: Triticum aestivum
Source: MapMan bin assignment (PLAZA 5.0)

Genes assigned to this bin (3):
- LOC123053179 (protein MHF1 homolog)
- LOC123041353 (protein MHF1 homolog)
- LOC123185443 (protein MHF1 homolog)

Identifier: 13.3.5.5.4.2
Parent bin: Cell cycle organisation > mitosis and meiosis > meiotic recombination > meiotic crossover > FANCM-MHF DNA remodeling complex
